Nucleotide excision repair - Kaistella flava (ex Peng et al. 2021)
KEGG pathway kfa03420
Organism: Kaistella flava (ex Peng et al. 2021) (Prokaryotes > Bacteria > Bacteroidota > Kaistella)
The steps and any description are KEGG's general ones. This genome's genes are matched to them by orthology.
Only part of this genome's gene assignments is listed here.
Class: Genetic Information Processing > Replication and repair

[Genes]
* ligA (Q73A0000_03270): NAD-dependent DNA ligase LigA [K01972; EC 6.5.1.2]
* polA (Q73A0000_07490): DNA polymerase I [K02335; EC 2.7.7.7]
* Q73A0000_02105: ATP-dependent DNA helicase [K03657; EC 5.6.2.4]
* uvrA (Q73A0000_04865): excinuclease ABC subunit A [K03701]
* uvrA (Q73A0000_08125): excinuclease ABC subunit A [K03701]
* uvrB (Q73A0000_11855): excinuclease ABC subunit B [K03702]
* uvrC (Q73A0000_09235): excinuclease ABC subunit C [K03703]
* mfd (Q73A0000_11300): transcription-repair coupling factor [K03723; EC 5.6.2.4]
